FAD biosynthesis in Synergistes jonesii

Class: Cofactor biosynthesis. Proteins placed by automatic annotation (unreviewed entries).

Sub-pathway: FAD from FMN
Step 1 of 1: FAD synthase (EC 2.7.7.2); riboflavin kinase (EC 2.7.1.26). Genes: EH55_08950 (A0A073ISU3)
  FMN + ATP + H(+) = FAD + diphosphate [RHEA:17237]
  riboflavin + ATP = FMN + ADP + H(+) [RHEA:14357]
